Organism: Mus musculus
Source: Rat Genome Database disease ontology annotations
Evidence codes: ISO sequence orthology

Genes annotated directly (16):
- Cdkn2a (cyclin dependent kinase inhibitor 2A): ISO from ClinVar PMID:10874641
- Csmd3 (CUB and Sushi multiple domains 3): ISO from ClinVar PMID:25741868
- Extl3 (exostosin-like glycosyltransferase 3): ISO from ClinVar PMID:25741868
- Fat3 (FAT atypical cadherin 3): ISO from ClinVar PMID:25741868
- Fndc3b (fibronectin type III domain containing 3B): ISO from ClinVar PMID:25741868
- Lztr1 (leucine-zipper-like transcriptional regulator, 1): ISO from ClinVar PMID:25741868
- Mn1 (Mn1 proto-oncogene, transcriptional regulator): ISO from CTD; ISO from OMIM; ISO from ClinVar PMID:25741868
- Nf2 (neurofibromin 2): ISO from CTD; ISO from OMIM; ISO from ClinVar PMID:11756419
- Pdgfb (platelet derived growth factor subunit B): ISO from CTD; ISO from OMIM; ISO from ClinVar PMID:25741868
- Pten (phosphatase and tensin homolog): ISO from CTD; ISO from OMIM; ISO from ClinVar PMID:10234502
- Rab44 (RAB44, member RAS oncogene family): ISO from ClinVar PMID:25741868
- Rara (retinoic acid receptor, alpha): ISO from ClinVar PMID:25741868
- Recql4 (RecQ protein-like 4): ISO from ClinVar PMID:25741868
- Smarce1 (SWI/SNF related BAF chromatin remodeling complex subunit E1): ISO from OMIM; ISO from ClinVar PMID:16199547; ISO from CTD PMID:23377182
- Sufu (SUFU negative regulator of hedgehog signaling): ISO from CTD; ISO from OMIM; ISO from ClinVar PMID:22958902
- Tnrc6a (trinucleotide repeat containing 6a): ISO from ClinVar PMID:25741868

Disease: familial meningioma
Identifier: DOID:4586
Parent terms: is a meningioma; is a Hereditary Neoplastic Syndromes
Child terms with annotated genes: Somatic Meningioma (2)
